A KEGG organism pathway
Organism: Streptomyces angustmyceticus (Prokaryotes > Bacteria > Actinomycetota > Streptomyces)
Genes are placed on KEGG's reference pathway by orthology. The organism may not use every step.

## Reactions
Anthraniloyl-CoA => 2-Methylquinolin-4-ol. Anthraniloyl-CoA + 2 Malonyl-CoA <=> 2-Methylquinolin-4-ol + 3 CO2 + 3 CoA (R12049, EC 2.3.1.-). Catalysed by acyl carrier protein: K7396_05225, K7396_05700, K7396_18405, K7396_24940, K7396_33720, K7396_03405.
1-Deoxypentalenate => Pentalenate. 1-Deoxypentalenate + Reduced ferredoxin + Oxygen <=> Pentalenate + Oxidized ferredoxin + H2O (R10158, EC 1.14.15.11). Catalysed by pentalenic acid synthase: K7396_06825.
O-Phospho-L-serine => N-[(2S)-2-Amino-2-carboxyethyl]-L-glutamate. O-Phospho-L-serine + L-Glutamate <=> N-[(2S)-2-Amino-2-carboxyethyl]-L-glutamate + Orthophosphate (R11705, EC 2.5.1.140). Catalysed by N-(2-amino-2-carboxyethyl)-L-glutamate synthase: sbnA (K7396_31980), sbnA (K7396_00940).

This pathway is Biosynthesis of various antibiotics - Streptomyces angustmyceticus.
KEGG pathway sanu00998
Class: Metabolism > Biosynthesis of other secondary metabolites
